L-threonine biosynthesis in Luteimonas yindakuii

Class: Amino-acid biosynthesis. Proteins placed by automatic annotation (unreviewed entries).

Sub-pathway: L-threonine from L-aspartate
Step 2 of 5: aspartate-semialdehyde dehydrogenase (EC 1.2.1.11). Genes: asd (E4582_05395, A0A4Z1RHS5)
  L-aspartate 4-semialdehyde + phosphate + NADP(+) = 4-phospho-L-aspartate + NADPH + H(+) [RHEA:24284]
Step 4 of 5: homoserine kinase (EC 2.7.1.39). Genes: thrB (E4582_12170, A0A4Z1R0B3)
  L-homoserine + ATP = O-phospho-L-homoserine + ADP + H(+) [RHEA:13985]

Not placed at a step:
Other members. Genes: E4582_00925 (A0A4Z1R9U7)
